Cell wall organisation > sporopollenin > exine wall formation
Selaginella moellendorffii, MapMan bin assignment (PLAZA 5.0)

Identifier: 21.8.3
Parent bin: Cell wall organisation > sporopollenin
Child terms with annotated genes: Cell wall organisation > sporopollenin > exine wall formation > exine patterning factor (DEX1) (1); Cell wall organisation > sporopollenin > exine wall formation > exine patterning factor (NEF1) (1); Cell wall organisation > sporopollenin > exine wall formation > primexine deposition factor (NPU) (1)

Cell wall organisation > sporopollenin > exine wall formation > exine patterning factor (DEX1) (1):
SMO145G0033

Cell wall organisation > sporopollenin > exine wall formation > exine patterning factor (NEF1) (1):
SMO116G0229

Cell wall organisation > sporopollenin > exine wall formation > primexine deposition factor (NPU) (1):
- SMO356G0277
